MapMan bin: Cell wall organisation > hemicellulose > xyloglucan > biosynthesis > 1,2-beta-galactosyltransferase (MUR3)
Species: Oryza brachyantha
Database: MapMan bin assignment (PLAZA 5.0)
Identifier: 21.2.1.1.3
Parent bin: Cell wall organisation > hemicellulose > xyloglucan > biosynthesis

Genes assigned to this bin (1):
- OB03G13540
